# Pard6a
Organism: Rattus norvegicus (translated from human by orthology)
Identifier: A0A8I6AFC2

Regulation collected from pathway and interaction resources:
Prkci (Protein kinase C iota type) activates Pard6a [HINT, HPRD, HuRI, InnateDB, IntAct, KEGG, Lit-BM-17, PhosphoPoint, PhosphoSite, SIGNOR, SPIKE, Wang, iPTMnet; PMID 11257119, 11260256, 12813044, 14676191, 15590654, 16861740, 17057644, 26496610, 16189514, 21516116, 25416956, 23249950]
Prkcz (Protein kinase C zeta type) activates Pard6a [DOMINO, HINT, HPRD, InnateDB, IntAct, Lit-BM-17, PhosphoPoint, PhosphoSite, SIGNOR, SPIKE, Wang; PMID 17350623, 10873802, 11260256, 12813044, 14676191, 15254234, 17057644, 25852190, 33961781, 17335965, 16189514, 23249950]
Cdc42 activates Pard6a [HINT, HPRD, InnateDB, IntAct, KEGG, Lit-BM-17, SPIKE, Wang; PMID 10873802, 10934474, 11260256, 14676191, 12606577, 16189514]
Tgfbr1 activates Pard6a [HPRD, NetPath, PhosphoPoint, SPIKE, SignaLink3, Sparser; PMID 15761153, 15761148, 25756394, 19114990, 23331499]
Tgfbr2 (TGF-beta receptor type-2) activates Pard6a [REACH, SIGNOR, SPIKE, Sparser, iPTMnet; PMID 15761148, 19114990, 23249950, 24231509, 25756394]
A6HG06 activates Pard6a [HPRD, SIGNOR; PMID 19379695, 23151663]
Mark4 acts on Pard6a [HPRD, PhosphoPoint, SPIKE; PMID 14676191, 17145710]
Lrrc4 (Leucine-rich repeat-containing protein 4) acts on Pard6a [Cellinker; PMID 25948265]
Mark2 acts on Pard6a [HPRD, PhosphoPoint; PMID 14676191]
Prkcg (Protein kinase C gamma type) acts on Pard6a [HPRD, PhosphoPoint; PMID 14676191]
Signalling regulators without a cited paper, each activates Pard6a: Src [Wang]
Binding partners, no direction known: A0A0G2K0I6 [HPRD, InnateDB, SPIKE; PMID 17057644]; A0A0G2K2B8 [HPRD, SPIKE; PMID 14676191, 17145710]; A0A8I5Y5L2 [HINT, HPRD, InnateDB, Lit-BM-17, SPIKE; PMID 10873802, 11260256, 16189514]; Crb3 [HPRD, KEGG; PMID 14718572]; Dvl1 [SPIKE; PMID 19379695]; Ect2 [HPRD, Lit-BM-17; PMID 15254234]; F2rl2 [KEGG, Wang]; Map2k5 [HPRD, Lit-BM-17; PMID 12813044]; Pals1 [KEGG, Wang]; Pard3 [HINT, HPRD, IntAct, KEGG, Lit-BM-17, SPIKE; PMID 11257119, 14676191, 17057644, 26496610, 12459187, 22883624, 16189514]; Pard6b [HINT, HPRD, SPIKE; PMID 14676191, 26496610, 17145710]; Plcb3 [HPRD, SPIKE; PMID 15782111]; Ywhaz [HPRD, SPIKE; PMID 14676191, 17145710]